Fatty Acid Degradation in Methanolacinia petrolearia DSM 11571
Subsystem of KBase model GCF_000147875.1, a genome-scale metabolic model of Methanolacinia petrolearia DSM 11571. It holds 3 reactions and 1 gene.
The model file names no subsystems; reactions are grouped by the subsystem or pathway that their identifiers have in BiGG, VMH, KEGG or MetaCyc, so a group may be only a fragment of its pathway.

1. Acetyl-CoA:acetyl-CoA C-acetyltransferase (rxn00178_c0), EC 2.3.1.9
   2 Acetyl-CoA <=> CoA + Acetoacetyl-CoA  (cytosol)
   Genes: MPET_RS02795

2. Fatty acid oxidation (double bond on odd num. carbon), peroxisomal (rxn09467_c0)
   8 NADH + 9 Acetyl-CoA + 7 H2O2 + 9 H+ => 8 H2O + 8 NAD + 7 O2 + 8 CoA + Octadecenoyl-CoA  (cytosol)

3. Fatty acid oxidation (double bond on odd num. carbon), peroxisomal (rxn09471_c0)
   6 NADH + 7 Acetyl-CoA + 5 H2O2 + 7 H+ => 6 H2O + 6 NAD + 5 O2 + 6 CoA + Tetradecenoyl-CoA  (cytosol)